Pathway: Glycerophospholipid metabolism - Bacillus kandeliae
KEGG pathway bkn00564
Organism: Bacillus kandeliae (Prokaryotes > Bacteria > Bacilli > Bacillus)
Genes are placed on KEGG's reference pathway by orthology. The organism may not use every step.
Only part of this genome's gene assignments is listed here.
Class: Metabolism > Lipid metabolism

Reactions:
  CDP-diacylglycerol => Phosphatidylserine. CDP-diacylglycerol + L-Serine <=> CMP + Phosphatidylserine (R01800, EC 2.7.8.8). Catalysed by CDP-diacylglycerol---serine O-phosphatidyltransferase: pssA (WDJ61_12700).
  sn-Glycerol 3-phosphate <=> Glycerone phosphate. sn-Glycerol 3-phosphate + NAD+ <=> Glycerone phosphate + NADH + H+ (R00842, EC 1.1.1.94). Catalysed by glycerol-3-phosphate dehydrogenase (NAD(P)+): WDJ61_11160.
  sn-Glycerol 3-phosphate <=> Glycerone phosphate. sn-Glycerol 3-phosphate + NADP+ <=> Glycerone phosphate + NADPH + H+ (R00844, EC 1.1.1.94). Catalysed by glycerol-3-phosphate dehydrogenase (NAD(P)+): WDJ61_11160.
  sn-Glycerol 3-phosphate => 1-Acyl-sn-glycerol 3-phosphate. Acyl phosphate + sn-Glycerol 3-phosphate <=> 1-Acyl-sn-glycerol 3-phosphate + Orthophosphate (R12241, EC 2.3.1.275). Catalysed by acyl phosphate:glycerol-3-phosphate acyltransferase: plsY (WDJ61_07640).
  CDP-diacylglycerol => Phosphatidylglycerophosphate. CDP-diacylglycerol + sn-Glycerol 3-phosphate <=> CMP + Phosphatidylglycerophosphate (R01801, EC 2.7.8.5). Catalysed by CDP-diacylglycerol---glycerol-3-phosphate 3-phosphatidyltransferase: pgsA (WDJ61_07180).

Modules complete in this genome:
  Phosphatidylethanolamine (PE) biosynthesis, PA => PS => PE (M00093)
